Ubiquinone biosynthesis in Acinetobacter schindleri NIPH 900

Class: Cofactor biosynthesis. Proteins placed by automatic annotation (unreviewed entries).

Member: chorismate lyase (EC 4.1.3.40). Genes: ubiC (F965_02957, N8WIZ8)
  chorismate = 4-hydroxybenzoate + pyruvate [RHEA:16505]
Member: 4-hydroxybenzoate polyprenyltransferase (EC 2.5.1.39). Genes: ubiA (F965_02956, N8XY15)
  all-trans-octaprenyl diphosphate + 4-hydroxybenzoate = 4-hydroxy-3-(all-trans-octaprenyl)benzoate + diphosphate [RHEA:27782]
Member: 2-methoxy-6-polyprenyl-1,4-benzoquinol methylase (EC 2.1.1.201); demethylmenaquinone methyltransferase (EC 2.1.1.163). Genes: ubiE (F965_00972, N8Y2J0)
  a 2-methoxy-6-(all-trans-polyprenyl)benzene-1,4-diol + S-adenosyl-L-methionine = a 5-methoxy-2-methyl-3-(all-trans-polyprenyl)benzene-1,4-diol + S-adenosyl-L-homocysteine + H(+) [RHEA:28286]
  a 2-demethylmenaquinol + S-adenosyl-L-methionine = a menaquinol + S-adenosyl-L-homocysteine + H(+) [RHEA:42640]
Member: 3-demethylubiquinol 3-O-methyltransferase (EC 2.1.1.64); 2-polyprenyl-6-hydroxyphenol methylase (EC 2.1.1.222). Genes: ubiG (F965_01213, N8Y491)
  a 3-demethylubiquinol + S-adenosyl-L-methionine = a ubiquinol + S-adenosyl-L-homocysteine + H(+) [RHEA:44380]
  a 3-(all-trans-polyprenyl)benzene-1,2-diol + S-adenosyl-L-methionine = a 2-methoxy-6-(all-trans-polyprenyl)phenol + S-adenosyl-L-homocysteine + H(+) [RHEA:31411]
Member: 3-demethoxyubiquinol 3-hydroxylase (EC 1.14.99.60). Genes: coq7 (F965_02146, N8Y0F9)
  a 5-methoxy-2-methyl-3-(all-trans-polyprenyl)benzene-1,4-diol + AH2 + O2 = a 3-demethylubiquinol + A + H2O [RHEA:50908]
Other members. Genes: F965_03024 (N8XSI6), F965_03025 (N8XY90)
